A KEGG organism pathway
Organism: Picrophilus oshimae (Prokaryotes > Archaea > Thermoplasmatota > Picrophilus)
Projected from a reference pathway through KEGG orthologs, so not all of it need apply to this organism.

[Reaction sequence 1 (genes listed for only part of it)]
Step 1: L-Histidine => Urocanate. L-Histidine <=> Urocanate + Ammonia (R01168, EC 4.3.1.3). Catalysed by histidine ammonia-lyase: PTO0107.
Step 2: Urocanate => 4-Imidazolone-5-propanoate. 4-Imidazolone-5-propanoate <=> Urocanate + H2O (R02914, EC 4.2.1.49). Catalysed by urocanate hydratase: PTO0103.
Step 3: 4-Imidazolone-5-propanoate => N-Formimino-L-glutamate. 4-Imidazolone-5-propanoate + H2O <=> N-Formimino-L-glutamate (R02288, EC 3.5.2.7). Catalysed by imidazolonepropionase: PTO0105.
Step 4: N-Formimino-L-glutamate => N-Formyl-L-glutamate. Reaction R02286. No gene is listed for this step.
Step 5: N-Formyl-L-glutamate => L-Glutamate. Reaction R00525. No gene is listed for this step.
  Alternative to steps 4-5: N-Formimino-L-glutamate <=> L-Glutamate. 5-Formiminotetrahydrofolate + L-Glutamate <=> Tetrahydrofolate + N-Formimino-L-glutamate (R02287, EC 2.1.2.5). Catalysed by glutamate formiminotransferase / 5-formyltetrahydrofolate cyclo-ligase: PTO1242.

[Reaction sequence 2 (genes listed for only part of it)]
Step 1: 5-Phospho-alpha-D-ribose 1-diphosphate <=> 1-(5-Phospho-D-ribosyl)-ATP. 1-(5-Phospho-D-ribosyl)-ATP + Diphosphate <=> ATP + 5-Phospho-alpha-D-ribose 1-diphosphate (R01071, EC 2.4.2.17). Catalysed by ATP phosphoribosyltransferase: PTO1337.
Step 2: 1-(5-Phospho-D-ribosyl)-ATP => Phosphoribosyl-AMP. 1-(5-Phospho-D-ribosyl)-ATP + H2O <=> Phosphoribosyl-AMP + Diphosphate (R04035, EC 3.6.1.31). Catalysed by phosphoribosyl-AMP cyclohydrolase / phosphoribosyl-ATP pyrophosphohydrolase: PTO1331.
Step 3: Phosphoribosyl-AMP => 5-(5-Phospho-D-ribosylaminoformimino)-1-(5-phosphoribosyl)-imidazole-4-carboxamide. Phosphoribosyl-AMP + H2O <=> 5-(5-Phospho-D-ribosylaminoformimino)-1-(5-phosphoribosyl)-imidazole-4-carboxamide (R04037, EC 3.5.4.19). Catalysed by phosphoribosyl-AMP cyclohydrolase / phosphoribosyl-ATP pyrophosphohydrolase: PTO1331.
Step 4: 5-(5-Phospho-D-ribosylaminoformimino)-1-(5-phosphoribosyl)-imidazole-4-carboxamide <=> N-(5'-Phospho-D-1'-ribulosylformimino)-5-amino-1-(5''-phospho-D-ribosyl)-4-imidazolecarboxamide (R04640, EC 5.3.1.16). Catalysed by phosphoribosylformimino-5-aminoimidazole carboxamide ribotide isomerase: PTO1333.
Step 5: N-(5'-Phospho-D-1'-ribulosylformimino)-5-amino-1-(5''-phospho-D-ribosyl)-4-imidazolecarboxamide => D-erythro-1-(Imidazol-4-yl)glycerol 3-phosphate. N-(5'-Phospho-D-1'-ribulosylformimino)-5-amino-1-(5''-phospho-D-ribosyl)-4-imidazolecarboxamide + L-Glutamine <=> D-erythro-1-(Imidazol-4-yl)glycerol 3-phosphate + 1-(5'-Phosphoribosyl)-5-amino-4-imidazolecarboxamide + L-Glutamate (R04558, EC 4.3.2.10). Catalysed by imidazole glycerol-phosphate synthase subunit HisF: PTO1332; imidazole glycerol-phosphate synthase subunit HisH: PTO1334.
Step 6: D-erythro-1-(Imidazol-4-yl)glycerol 3-phosphate => 3-(Imidazol-4-yl)-2-oxopropyl phosphate. D-erythro-1-(Imidazol-4-yl)glycerol 3-phosphate <=> 3-(Imidazol-4-yl)-2-oxopropyl phosphate + H2O (R03457, EC 4.2.1.19). Catalysed by imidazoleglycerol-phosphate dehydratase: PTO1335.
Step 7: 3-(Imidazol-4-yl)-2-oxopropyl phosphate <=> L-Histidinol phosphate. L-Histidinol phosphate + 2-Oxoglutarate <=> 3-(Imidazol-4-yl)-2-oxopropyl phosphate + L-Glutamate (R03243, EC 2.6.1.9). Catalysed by histidinol-phosphate aminotransferase: PTO1297.
Step 8: L-Histidinol phosphate => L-Histidinol. Reaction R03013. No gene is listed for this step.
Step 9: L-Histidinol => L-Histidinal. L-Histidinol + NAD+ <=> L-Histidinal + NADH + H+ (R03012, EC 1.1.1.23). Catalysed by histidinol dehydrogenase: PTO1336.
Step 10: L-Histidinal => L-Histidine. L-Histidinal + H2O + NAD+ <=> L-Histidine + NADH + H+ (R01163, EC 1.1.1.23). Catalysed by histidinol dehydrogenase: PTO1336.

Name of this pathway: Histidine metabolism - Picrophilus oshimae
KEGG pathway pto00340
Class: Metabolism > Amino acid metabolism

[Modules complete in this genome]
  Histidine degradation, histidine => N-formiminoglutamate => glutamate (M00045)
